Organism: Salvia bowleyana
Source: MapMan bin assignment (PLAZA 5.0)

Genes assigned to this bin (1):
- SalBow5G4018

MapMan bin: Photosynthesis > photophosphorylation > photosystem II > repair and reassembly cycle > repair factor (PPL1)
Identifier: 1.1.1.4.4
Parent bin: Photosynthesis > photophosphorylation > photosystem II > repair and reassembly cycle
